# Base excision repair - Pyrodictium delaneyi
KEGG pathway pdl03410
Organism: Pyrodictium delaneyi (Prokaryotes > Archaea > Thermoproteota > Pyrodictium)
Derived from the reference map by orthology, which does not show that the pathway is active here.
Class: Genetic Information Processing > Replication and repair

[Genes]
* Pyrde_1762: putative endonuclease III [K10773; EC 3.2.2.-, 4.2.99.18]
* Pyrde_1802: putative endonuclease III [K10773; EC 3.2.2.-, 4.2.99.18]
* Pyrde_0515: DNA polymerase sliding clamp B2 [K04802]
* Pyrde_0558: DNA polymerase sliding clamp subunit [K04802]
* Pyrde_1039: DNA polymerase sliding clamp subunit [K04802]
* Pyrde_1874: flap endonuclease-1 [K04799; EC 3.1.-.-]
* Pyrde_0136: ATP-dependent DNA ligase [K10747; EC 6.5.1.1, 6.5.1.6, 6.5.1.7]
* Pyrde_0632: Uracil-DNA glycosylase [K21929; EC 3.2.2.27]
* Pyrde_1778: Endonuclease IV [K01151; EC 3.1.21.2]
